Organism: Physcomitrium patens
Source: MapMan bin assignment (PLAZA 5.0)

Genes assigned to this bin (1):
- LOC112290625 (autophagy-related protein 2)

MapMan bin: Protein homeostasis > autophagy > phagophore expansion > membrane shuttling > ATG9-2-18 membrane-recruiting complex > component ATG2
Identifier: 19.3.3.5.1.2
Parent bin: Protein homeostasis > autophagy > phagophore expansion > membrane shuttling > ATG9-2-18 membrane-recruiting complex
